Organism: Rattus norvegicus (translated from human by orthology)

Regulation collected from pathway and interaction resources:
A6KQJ8 activates (majority of sources) or inhibits [this gene product] [BioGRID, DIP, HINT, HPRD, HPRD-phos, InnateDB, KEGG, KEGG-MEDICUS, SPIKE, Wang; PMID 28147281, 7642516, 19439663, 8999548, 32122970, 9121587, 1919001, 7797510, 17039247]
Il1r1 inhibits [this gene product] [CellCall, Cui2007, HINT, HPMR, HPRD, InnateDB, Lit-BM-17, Macrophage, NetPath, SPIKE, Wang; PMID 22426547, 23431173, 7878046, 9062193, 8142597, 2946959, 7775431, 17145710]
A6JRY5 inhibits [this gene product] [CellCall, HINT, HPRD, InnateDB, NetPath, Wang; PMID 16306937, 20802483, 22426547, 9820540, 7775431]
Jun (Transcription factor Jun) activates [this gene product] [HINT, KEGG, Wang; PMID 17283046, 18566416]
A6I5Q9 activates [this gene product] [SPIKE; PMID 19254476]
Foxo1 (Forkhead box protein O1) acts on [this gene product] [SPIKE; PMID 19651810]
Signalling regulators without a cited paper, each activates [this gene product]: A6HDP1, A6KQR3, B7SCI8, Chrna7, Crebbp, Csf2, Enpep, Ep300, Fos, Ifng, Il10, Il11, Il12rb1, Il2, Il23a, Il23r, Il5, Il6, Irf5, Jak2, Lif, Nos2, Pla2g6, Rela, Tnf, Tyk2 [Wang]; Ces2e, Ces2h [KEGG]; Nfkb1 [KEGG, Wang]
Signalling regulators without a cited paper, each inhibits [this gene product]: A6JGS6, A6JJR8, Avp, Il4, Mapk11, Myd88 [Wang]; Il1rn [CellChatDB-cofactors, Wang]
Rela activates (majority of sources) or inhibits [this gene product] [CytReg, DoRothEA-A, ExTRI, HTRI, HTRIdb, KEGG, RegNetwork, SIGNOR, TFactS, TRED, TRRUST, DoRothEA confidence A; PMID 10080875, 10963848, 11058167, 11114294, 11395507, 12517972, 12686724, 14960579, 15292915, 15382119, 15543947, 15812237, 15972680, 16433741, 17082635, 17707233, 18285351, 18566416, 19122653, 19843519, 19846753, 20336759, 20617571, 20696864, 20975042, 22267743, 22388040, 23056550, 23195252, 23383347, 23667107, 24009751, 24908318, 25161822, 26596471, 27211851, 27338466, 27371733, 27534992, 28389361, 8021507, 8413223, 8679226, 9058643, 9878621]
Cebpb (CCAAT/enhancer-binding protein beta) induces transcription of [this gene product] [CytReg, ExTRI, RegNetwork, TRED, TRRUST, DoRothEA confidence A; PMID 10383163, 10464291, 10801783, 10838190, 10841183, 10956548, 11035101, 11278846, 11801594, 12072435, 12355443, 12468538, 12759449, 15383601, 15812237, 16399630, 16439360, 16569740, 16867259, 17283046, 17386941, 19806478, 20702408, 2112087, 21917825, 22074460, 22260630, 9372929, 9376596]
Nfkb1 induces transcription of [this gene product] [CytReg, ExTRI, KEGG, RegNetwork, TFactS, TRED, TRRUST, DoRothEA confidence A; PMID 10080875, 10963848, 11035101, 11058167, 12686724, 14960579, 15543947, 15972680, 16433741, 17082635, 17707233, 18285351, 18772363, 20336759, 20696864, 8021507, 8413223, 8679226, 9058643, 9878621]
Spi1 induces transcription of [this gene product] [ARACNe-GTEx, CytReg, ENCODE-distal, ExTRI, JASPAR, PAZAR, RegNetwork, TFe, TRED, TRRUST, DoRothEA confidence A; PMID 10328874, 10453013, 10490619, 10801783, 11359842, 11823535, 12061786, 16439360, 17283046, 17386941, 18173740, 18566416, 19423615, 7609733, 7799967, 9360994, 9376596]
Jun (Transcription factor Jun) induces transcription of [this gene product] [CytReg, ExTRI, KEGG, NTNU.Curated, TRRUST, DoRothEA confidence A; PMID 10226077, 11145674, 11306276, 14686613, 16365456, 16729332, 17283046, 18566416, 18789903, 20463008, 23608488, 7935377, 8133045, 8798756]
Sp1 (Transcription factor Sp1) induces transcription of [this gene product] [CytReg, ExTRI, RegNetwork, TRED, DoRothEA confidence D; PMID 11788788, 12637574, 12888570, 18044710, 18449948, 18772363, 22065068, 22455954, 8977297]
Rel induces transcription of [this gene product] [CytReg, ExTRI, RegNetwork, TRED, TRRUST, DoRothEA confidence A; PMID 14670622, 17082635, 19122653, 19690169, 20975042, 23195252, 8413223, 8910763]
A6HC66 induces transcription of [this gene product] [DoRothEA-A, ExTRI, SIGNOR, TFe, DoRothEA confidence A; PMID 16504308, 17548584, 19490965, 20865400, 22964004, 24352507, 25750431]
Irf1 induces transcription of [this gene product] [CytReg, ExTRI; PMID 11359842, 12759449, 19843519, 19929594, 20617571, 26206900, 9754830]
A0A0G2JXN7 induces transcription of [this gene product] [CytReg, ExTRI; PMID 10453013, 11359842, 12676954, 16439360, 18566416]
Hsf1 activates (majority of sources) or inhibits [this gene product] [CytReg, ExTRI, GOA, TRRUST, DoRothEA confidence D; PMID 10328874, 11801594, 12468538, 22467534, 8926278]
A0A8I6AJP7 induces transcription of [this gene product] [CytReg, ExTRI, GEREDB, TRRUST, DoRothEA confidence D; PMID 10453013, 11359842, 17386941, 18566416]
A6HB98 induces transcription of [this gene product] [CytReg, ExTRI, GEREDB, TRRUST, DoRothEA confidence D; PMID 14725856, 15019843, 23349129, 23452206]
Fos (Protein c-Fos) induces transcription of [this gene product] [ExTRI, KEGG, PAZAR, DoRothEA confidence A; PMID 14686613, 20463008, 7679081, 7935377]
Relb induces transcription of [this gene product] [CytReg, ExTRI, GEREDB, NTNU.Curated; PMID 10523657, 19122653, 19690169, 21078560]
Irf5 induces transcription of [this gene product] [CytReg, KEGG, SIGNOR; PMID 21240265, 25565375, 26315890]
Nr3c1 represses transcription of [this gene product] [CytReg, ExTRI, GEREDB, NTNU.Curated; PMID 18174358, 24500711, 27371733]
A6JXQ0 induces transcription of [this gene product] [CytReg, ExTRI; PMID 20424162, 26903200]
Atf3 (Cyclic AMP-dependent transcription factor ATF-3) induces transcription of [this gene product] [CytReg, GEREDB; PMID 19097984, 24951825]
Creb1 (Cyclic AMP-responsive element-binding protein 1) induces transcription of [this gene product] [CytReg, RegNetwork, TRED, DoRothEA confidence D; PMID 10383163, 24038085]
Foxo1 (Forkhead box protein O1) induces transcription of [this gene product] [CytReg, ExTRI, NTNU.Curated, TFe, DoRothEA confidence A; PMID 19651810, 22240809]
Hmga1 (High mobility group protein HMG-I/HMG-Y) induces transcription of [this gene product] [ExTRI, TRRUST, DoRothEA confidence D; PMID 14630716, 15901130]
Nfe2l2 (Nuclear factor erythroid 2-related factor 2) induces transcription of [this gene product] [CytReg, ExTRI; PMID 16339837, 27211851]
A0A8I5ZW83 inhibits (majority of sources) or activates [this gene product] [CytReg, ExTRI, NTNU.Curated, TRRUST, DoRothEA confidence D; PMID 22449968]
A0A8I6A306 induces transcription of [this gene product] [TRRUST; PMID 21245135]
A0A8I6ADL6 represses transcription of [this gene product] [TRRUST; PMID 15228586]
Bcl6 induces transcription of [this gene product] [CytReg; PMID 21106671]
Foxp3 regulates transcription of [this gene product] [HTRIdb; PMID 20554955]
Hmgb1 induces transcription of [this gene product] [CytReg; PMID 18173740]
Hmgb1-ps34 induces transcription of [this gene product] [CytReg; PMID 18173740]
LOC108349532 induces transcription of [this gene product] [CytReg; PMID 18173740]
LOC134483981 induces transcription of [this gene product] [CytReg; PMID 18173740]
Nfil3 (Nuclear factor interleukin-3-regulated protein) inhibits (majority of sources) or activates [this gene product] [CytReg, DoRothEA-A, HTRI, HTRIdb, TRRUST, DoRothEA confidence A; PMID 8547328]
Pou2f1 induces transcription of [this gene product] [ExTRI, NTNU.Curated; PMID 9575225]
Runx3 induces transcription of [this gene product] [ExTRI, NTNU.Curated; PMID 21523770]
Sugp1 (SURP and G-patch domain-containing protein 1) induces transcription of [this gene product] [TRRUST; PMID 9878621]
Usf2 represses transcription of [this gene product] [ExTRI, NTNU.Curated; PMID 12225970]
Yy1 induces transcription of [this gene product] [CytReg, ExTRI, NTNU.Curated, TRRUST, DoRothEA confidence D; PMID 22467534]
Transcription factors without a cited paper, each regulates transcription of [this gene product]: Tp53 [PAZAR, RegNetwork, TRED, DoRothEA confidence A]
Binding partners, no direction known: [this gene product] [HINT, HPRD, NetPath; PMID 23431173, 2946959, 37679328, 38728572, 7775431, 7878046]; A2m [HINT, HPRD; PMID 2466831, 9714181]

Target: A0A8I6A5V4
Identifier: A0A8I6A5V4